Pathway: Retinol metabolism - Seriola dumerili (greater amberjack)
KEGG pathway sdu00830
Organism: Seriola dumerili (greater amberjack) (Eukaryotes > Animals > Fishes > other Teleostei)
Derived from the reference map by orthology, which does not show that the pathway is active here.
Class: Metabolism > Metabolism of cofactors and vitamins

## Reactions
  beta-Carotene => Retinal. beta-Carotene + Oxygen <=> 2 Retinal (R00032, EC 1.13.11.63). Catalysed by beta-carotene 15,15'-dioxygenase: bco1 (111237286), bco1l (111240064).
  Retinal => Retinoate. Retinal + NAD+ + H2O <=> Retinoate + NADH + H+ (R02123, EC 1.2.1.36). Catalysed by retinal dehydrogenase: aldh1a2 (111218496), aldh1a3 (111220437), aldh1a1 (111226670).
  Retinoate => all-trans-Retinoyl-beta-glucuronide. Retinoate + UDP-glucuronate <=> all-trans-Retinoyl-beta-glucuronide + UDP (R02902, EC 2.4.1.17). Catalysed by glucuronosyltransferase: 111217132, 111217152, ugt1a1 (111218881), 111219179, ugt5g1 (111226879), 111228806, 111228807, 111236529, 111238535.
  Retinoate => all-trans-18-Hydroxyretinoic acid. Retinoate + [Reduced NADPH---hemoprotein reductase] + Oxygen <=> all-trans-18-Hydroxyretinoic acid + [Oxidized NADPH---hemoprotein reductase] + H2O (R08390, EC 1.14.14.1, 1.14.14.-). Catalysed by cytochrome P450 family 3 subfamily A: 111216640, 111216641, 111227399; cytochrome P450 family 26 subfamily A: cyp26a1 (111237093); cytochrome P450 family 26 subfamily B: cyp26b1 (111233339); cytochrome P450 family 26 subfamily C: cyp26c1 (111224227).
  Retinoate => all-trans-5,6-Epoxyretinoic acid. Retinoate + NADPH + H+ + Oxygen <=> all-trans-5,6-Epoxyretinoic acid + NADP+ + H2O (R08391, EC 1.14.14.1). Catalysed by cytochrome P450 family 3 subfamily A: 111216640, 111216641, 111227399.
  Retinoate => all-trans-4-Hydroxyretinoic acid. Retinoate + [Reduced NADPH---hemoprotein reductase] + Oxygen <=> all-trans-4-Hydroxyretinoic acid + [Oxidized NADPH---hemoprotein reductase] + H2O (R08392, EC 1.14.14.1, 1.14.14.-). Catalysed by cytochrome P450 family 3 subfamily A: 111216640, 111216641, 111227399; cytochrome P450 family 26 subfamily A: cyp26a1; cytochrome P450 family 26 subfamily B: cyp26b1; cytochrome P450 family 26 subfamily C: cyp26c1.
  Retinal => Retinoate. Retinal + Oxygen + H2O <=> Retinoate + Hydrogen peroxide (R02125, EC 1.2.3.1). Catalysed by aldehyde oxidase: aox5 (111232312), aox6 (111232447).
  11-cis-Retinal <=> 11-cis-Retinol. 11-cis-Retinol + NAD+ <=> 11-cis-Retinal + NADH + H+ (R03048, EC 1.1.1.315, 1.1.1.-). Catalysed by 11-cis-retinol dehydrogenase / 3alpha-hydroxysteroid dehydrogenase: rdh5 (111233581).
  11-cis-Retinol => 11-cis-Retinyl palmitate. Palmitoyl-CoA + 11-cis-Retinol <=> CoA + 11-cis-Retinyl palmitate (R08381, EC 2.3.1.76). Catalysed by diacylglycerol O-acyltransferase 1: dgat1a (111223509), dgat1b (111236802), 111238841.
  11-cis-Retinol => 11-cis-Retinyl palmitate. Palmitoylphosphatidylcholine + 11-cis-Retinol <=> 11-cis-Retinyl palmitate + 2-Acyl-sn-glycero-3-phosphocholine (R08389, EC 2.3.1.135). Catalysed by phosphatidylcholine-retinol O-acyltransferase: lrata (111216694), si:dkey-30k22.5 (111216699), lratb.1 (111237528), lratb.2 (111237529).
  9-cis-Retinol <=> 9-cis-Retinal. 9-cis-Retinol + NAD+ <=> 9-cis-Retinal + NADH + H+ (R08382, EC 1.1.1.315). Catalysed by 11-cis-retinol dehydrogenase / 3alpha-hydroxysteroid dehydrogenase: rdh5.
  9-cis-Retinal => 9-cis-Retinoic acid. 9-cis-Retinal + Oxygen + H2O <=> 9-cis-Retinoic acid + Hydrogen peroxide (R08384, EC 1.2.3.1). Catalysed by aldehyde oxidase: aox5, aox6.
  9-cis-Retinal => 9-cis-Retinoic acid. 9-cis-Retinal + NAD+ + H2O <=> 9-cis-Retinoic acid + NADH + H+ (R08385, EC 1.2.1.36). Catalysed by retinal dehydrogenase: aldh1a2, aldh1a3, aldh1a1.
  9-cis-Retinol <=> 9-cis-Retinal. 9-cis-Retinol + NADP+ <=> 9-cis-Retinal + NADPH + H+ (R08383, EC 1.1.1.-). Catalysed by dehydrogenase/reductase SDR family member 4: dhrs4 (111235588); retinol dehydrogenase 12: si:ch211-107o10.3 (111218329), rdh12l (111224335), 111228451, 111234073, rdh12 (111237149), zgc:112332 (111237232), si:dkey-73n8.3 (111237248).
  Retinol <=> Retinal. Retinol + NAD+ <=> Retinal + NADH + H+ (R02124, EC 1.1.1.1, 1.1.1.105). Catalysed by S-(hydroxymethyl)glutathione dehydrogenase / alcohol dehydrogenase: 111225415, 111225464, 111225468, 111225847, 111232378, 111232387; all-trans-retinol dehydrogenase (NAD+): sdr16c5 (111233932); dehydrogenase/reductase SDR family member 7C: 111217604, dhrs7cb (111220195).
  Retinol => Retinyl ester. Acyl-CoA + Retinol <=> CoA + Retinyl ester (R02366, EC 2.3.1.76). Catalysed by diacylglycerol O-acyltransferase 1: dgat1a, dgat1b, 111238841.
  Retinyl ester => Retinol. Retinyl palmitate + H2O <=> Retinol + Hexadecanoic acid (R02368, EC 3.1.1.-). Catalysed by patatin-like phospholipase domain-containing protein 4: pnpla4 (111232793).
  Retinol <=> Retinyl palmitate. Palmitoyl-CoA + Retinol <=> CoA + Retinyl palmitate (R02367, EC 2.3.1.76). Catalysed by diacylglycerol O-acyltransferase 1: dgat1a, dgat1b, 111238841.
  Retinol => all-trans-13,14-Dihydroretinol. all-trans-13,14-Dihydroretinol + Acceptor <=> Retinol + Reduced acceptor (R07163, EC 1.3.99.23). Catalysed by all-trans-retinol 13,14-reductase: retsat.2 (111217763), si:ch1073-13h15.3 (111220358), 111223679.
  Retinol <=> Retinal. Retinol + NADP+ <=> Retinal + NADPH + H+ (R08379, EC 1.1.1.300). Catalysed by short-chain dehydrogenase/reductase 3: dhrs3b (111233594); dehydrogenase/reductase SDR family member 4: dhrs4; retinol dehydrogenase 12: si:ch211-107o10.3, rdh12l, 111228451, 111234073, rdh12, zgc:112332, si:dkey-73n8.3; retinol dehydrogenase 13: rdh13 (111219785).
  Retinol => Retinyl ester. Phosphatidylcholine + Retinol <=> 2-Acyl-sn-glycero-3-phosphocholine + Retinyl ester (R08387, EC 2.3.1.135). Catalysed by phosphatidylcholine-retinol O-acyltransferase: lrata, si:dkey-30k22.5, lratb.1, lratb.2.
  Retinyl ester => 11-cis-Retinol. Retinyl ester + H2O <=> 11-cis-Retinol + Fatty acid (R08388, EC 3.1.1.64). Catalysed by retinoid isomerohydrolase / lutein isomerase: 111223483, rpe65a (111231109).
  Retinol => all-trans-3,4-Didehydroretinol. Retinol + 2 Reduced adrenal ferredoxin + 2 H+ + Oxygen <=> all-trans-3,4-Didehydroretinol + 2 Oxidized adrenal ferredoxin + 2 H2O (R11952, EC 1.14.19.53). Catalysed by all-trans-retinol 3,4-desaturase: cyp27c1 (111238623).
